GFRA3
Organism: Ovis aries

Ligands in cell-cell communication lists:
ARTN: listed by ConnectomeDB2025; inferred from the human pair; PMID 30853893, 9883723